EMBL GEMs Pyrinomonas methylaliphatogenes type strain K22: Transport, extracellular
Organism: Pyrinomonas methylaliphatogenes type strain K22
28 reactions and 14 genes.
The model file names no subsystems; reactions are grouped by the subsystem or pathway that their identifiers have in BiGG, VMH, KEGG or MetaCyc, so a group may be only a fragment of its pathway.

1. Acetaldehyde reversible transport (ACALDt)
   Acetaldehyde [extracellular space] <-> Acetaldehyde [cytosol]
   Genes: none (spontaneous)

2. L arganine reversible transport via proton symport (ARGt2r)
   L-Arginine [extracellular space] + H+ [extracellular space] -> L-Arginine [cytosol] + H+ [cytosol]
   Genes: WP_041975814.1 or WP_083437868.1

3. ARGtiDF (ARGt5r)
   L-Arginine [extracellular space] <-> L-Arginine [cytosol]
   Genes: WP_083437868.1

4. Butyrate transport via proton symport, reversible (BUTt2r)
   Butyrate (n-C4:0) [extracellular space] + H+ [extracellular space] <-> Butyrate (n-C4:0) [cytosol] + H+ [cytosol]

5. Benzoate transport (diffusion) (BZt)
   Benzoate [extracellular space] <-> Benzoate [cytosol]
   Genes: none (spontaneous)

6. CO2 transporter via diffusion (CO2t)
   CO2 [extracellular space] <-> CO2 [cytosol]
   Genes: none (spontaneous)

7. Deoxyadenosine transport in via proton symport (DADNt2)
   Deoxyadenosine [extracellular space] + H+ [extracellular space] -> Deoxyadenosine [cytosol] + H+ [cytosol]
   Genes: WP_083437693.1

8. Deoxycytidine transport in via proton symport (DCYTt2)
   Deoxycytidine [extracellular space] + H+ [extracellular space] -> Deoxycytidine [cytosol] + H+ [cytosol]
   Genes: WP_083437693.1

9. Deoxyuridine transport in via proton symport (DURIt2)
   Deoxyuridine [extracellular space] + H+ [extracellular space] -> Deoxyuridine [cytosol] + H+ [cytosol]
   Genes: WP_083437693.1

10. Glycolate transport via proton symport, reversible (GLYCLTt2r)
   Glycolate [extracellular space] + H+ [extracellular space] <-> Glycolate [cytosol] + H+ [cytosol]

11. Glutathione transport (GTHRDt2)
   Reduced glutathione [extracellular space] -> Reduced glutathione [cytosol]

12. H2O transport via diffusion (H2Ot)
   H2O [extracellular space] <-> H2O [cytosol]
   Genes: none (spontaneous)

13. H2St
   Hydrogen sulfide [extracellular space] <-> Hydrogen sulfide [cytosol]
   Genes: none (spontaneous)

14. Potassium reversible transport  via proton symport (Kt2r)
   H+ [extracellular space] + Potassium [extracellular space] -> H+ [cytosol] + Potassium [cytosol]
   Genes: WP_060635717.1 or WP_060635758.1

15. Lactose transport via proton symport (LCTSt)
   H+ [extracellular space] + Lactose [extracellular space] <-> H+ [cytosol] + Lactose [cytosol]

16. LYStiDF (LYSt5r)
   L-Lysine [extracellular space] <-> L-Lysine [cytosol]
   Genes: WP_083437868.1

17. Melibiose transport in via symport (MELIBt2)
   H+ [extracellular space] + Melibiose [extracellular space] -> H+ [cytosol] + Melibiose [cytosol]

18. Sodium proton antiporter  HNA is 11 (NAt3_1)
   Sodium [cytosol] + H+ [extracellular space] -> H+ [cytosol] + Sodium [extracellular space]
   Genes: WP_083437902.1

19. Ammonia reversible transport (NH4t)
   Ammonium [extracellular space] <-> Ammonium [cytosol]
   Genes: WP_083437879.1 (can also be spontaneous)

20. O2 transport  diffusion (O2t)
   O2 [extracellular space] <-> O2 [cytosol]
   Genes: none (spontaneous)

21. L proline reversible transport via proton symport (PROt2r)
   H+ [extracellular space] + L-Proline [extracellular space] <-> H+ [cytosol] + L-Proline [cytosol]
   Genes: WP_041973921.1 or WP_041974111.1 or WP_041974633.1

22. Na+/Proline-L symporter (PROt4)
   Sodium [extracellular space] + L-Proline [extracellular space] -> Sodium [cytosol] + L-Proline [cytosol]
   Genes: WP_041974111.1 or WP_041975751.1

23. SO4t4 2 (SO4t4_2)
   2 Sodium [extracellular space] + Sulfate [extracellular space] -> 2 Sodium [cytosol] + Sulfate [cytosol]
   Genes: WP_060635737.1

24. Spermidine transport out via proton antiport (SPMDt3)
   Spermidine [cytosol] + H+ [extracellular space] -> H+ [cytosol] + Spermidine [extracellular space]
   Genes: WP_041977676.1

25. Urea transport via facilitate diffusion (UREAt)
   Urea [extracellular space] <-> Urea [cytosol]

26. Uridine transport in via proton symport (URIt2)
   H+ [extracellular space] + Uridine [extracellular space] -> H+ [cytosol] + Uridine [cytosol]
   Genes: WP_083437693.1

27. Ornithine transport via diffusion (ORNt)
   Ornithine [extracellular space] <-> Ornithine [cytosol]
   Genes: WP_083437868.1

28. Putrescine/ornithine antiporter (PTRCORNt7)
   Ornithine [cytosol] + Putrescine [extracellular space] <-> Putrescine [cytosol] + Ornithine [extracellular space]
   Genes: WP_083437723.1